Isopentenyl diphosphate biosynthesis via DXP pathway in Undibacterium pigrum

Class: Isoprenoid biosynthesis. Proteins placed by automatic annotation (unreviewed entries).

Sub-pathway: isopentenyl diphosphate from 1-deoxy-D-xylulose 5-phosphate
Step 1 of 6: 1-deoxy-D-xylulose-5-phosphate reductoisomerase (EC 1.1.1.267). Genes: dxr (DFR42_101679, A0A318JIF5)
  2-C-methyl-D-erythritol 4-phosphate + NADP(+) = 1-deoxy-D-xylulose 5-phosphate + NADPH + H(+) [RHEA:13717]
Step 2 of 6: 2-C-methyl-D-erythritol 4-phosphate cytidylyltransferase (EC 2.7.7.60). Genes: ispD (DFR42_101753, A0A318JF83)
  2-C-methyl-D-erythritol 4-phosphate + CTP + H(+) = 4-CDP-2-C-methyl-D-erythritol + diphosphate [RHEA:13429]
Step 3 of 6: 4-(cytidine 5'-diphospho)-2-C-methyl-D-erythritol kinase (EC 2.7.1.148). Genes: ispE (DFR42_103520, A0A318J8Q1)
  4-CDP-2-C-methyl-D-erythritol + ATP = 4-CDP-2-C-methyl-D-erythritol 2-phosphate + ADP + H(+) [RHEA:18437]
Step 4 of 6: 2-C-methyl-D-erythritol 2,4-cyclodiphosphate synthase (EC 4.6.1.12). Genes: ispF (DFR42_101752, A0A318JF21)
  4-CDP-2-C-methyl-D-erythritol 2-phosphate = 2-C-methyl-D-erythritol 2,4-cyclic diphosphate + CMP [RHEA:23864]
Step 5 of 6: (E)-4-hydroxy-3-methylbut-2-enyl-diphosphate synthase (flavodoxin) (EC 1.17.7.3). Genes: ispG (DFR42_101284, A0A318JCR6)
  (2E)-4-hydroxy-3-methylbut-2-enyl diphosphate + oxidized [flavodoxin] + H2O + 2 H(+) = 2-C-methyl-D-erythritol 2,4-cyclic diphosphate + reduced [flavodoxin] [RHEA:43604]
Step 6 of 6: 4-hydroxy-3-methylbut-2-enyl diphosphate reductase (EC 1.17.7.4). Genes: ispH (DFR42_11314, A0A318ITK6)
  isopentenyl diphosphate + 2 oxidized [2Fe-2S]-[ferredoxin] + H2O = (2E)-4-hydroxy-3-methylbut-2-enyl diphosphate + 2 reduced [2Fe-2S]-[ferredoxin] + 2 H(+) [RHEA:24488]
  dimethylallyl diphosphate + 2 oxidized [2Fe-2S]-[ferredoxin] + H2O = (2E)-4-hydroxy-3-methylbut-2-enyl diphosphate + 2 reduced [2Fe-2S]-[ferredoxin] + 2 H(+) [RHEA:24825]
